Organism: Capsicum annuum
Source: MapMan bin assignment (PLAZA 5.0)

Genes assigned to this bin (3):
- CAN.G10.9
- CAN.G243.31
- CAN.G243.34

MapMan bin: Chromatin organisation > DNA methylation > RNA-directed DNA methylation (RdDM) pathway > stabilization factor (SGS3)
Identifier: 12.5.1.3
Parent bin: Chromatin organisation > DNA methylation > RNA-directed DNA methylation (RdDM) pathway
